UDP-alpha-D-glucuronate biosynthesis in Verticillium dahliae VdLs.17

Class: Nucleotide-sugar biosynthesis. Proteins placed by automatic annotation (unreviewed entries).

Sub-pathway: UDP-alpha-D-glucuronate from UDP-alpha-D-glucose
Step 1 of 1: UDP-glucose 6-dehydrogenase (EC 1.1.1.22). Genes: VDAG_02126 (G2WUY5)
  UDP-alpha-D-glucose + 2 NAD(+) + H2O = UDP-alpha-D-glucuronate + 2 NADH + 3 H(+) [RHEA:23596]
